One subsystem of EMBL GEMs Streptomyces cattleya NRRL 8057 DSM 46488, a genome-scale metabolic model of Streptomyces cattleya NRRL 8057 DSM 46488: 13 reactions and 6 genes.
The model file names no subsystems; reactions are grouped by the subsystem or pathway that their identifiers have in BiGG, VMH, KEGG or MetaCyc, so a group may be only a fragment of its pathway.

1. FASm220
   3 H+ + (S)-Methylmalonyl-CoA + 2 NADPH + Arachidic acid → CO2 + CoA + H2O + 2 NADP+ + Methyl behenic acid  (cytosol)
   Genes: WP_014152116.1

2. FASm240
   3 H+ + (S)-Methylmalonyl-CoA + 2 NADPH + Methyl behenic acid → CO2 + CoA + H2O + 2 NADP+ + Dimethyl lignoceric acid  (cytosol)
   Genes: WP_014152116.1

3. FASm260
   3 H+ + (S)-Methylmalonyl-CoA + 2 NADPH + Dimethyl lignoceric acid → CO2 + CoA + H2O + 2 NADP+ + Tri-methyl hexacosanoate  (cytosol)
   Genes: WP_014152116.1

4. FASm280
   3 H+ + (S)-Methylmalonyl-CoA + 2 NADPH + Tri-methyl hexacosanoate → CO2 + CoA + H2O + 2 NADP+ + Tetra-methyl octacosanoate  (cytosol)
   Genes: WP_014152116.1

5. PDIMAS
   2 H+ + 2 Tetra-methyl octacosanoate + Phthiocerol A → 2 H2O + Phthiocerol dimycocerosate A (Mtb)  (cytosol)
   Genes: WP_014140837.1

6. GGLUCT2
   5 L Glutamyl L alanine → L-Alanine + 5-Oxoproline  (cytosol)

7. ARACHTA
   Acyl carrier protein + Arachidyl coenzyme A ⇌ CoA + Eicosanoyl-ACP (n-C20:0)  (cytosol)

8. PREPTHS
   14 H+ + 2 Malonyl-CoA + 2 (S)-Methylmalonyl-CoA + 10 NADPH + Eicosanoyl-ACP (n-C20:0) → 2 CO2 + 4 CoA + 5 H2O + 10 NADP+ + Phthiocerol precursor bound ACP  (cytosol)
   Genes: WP_014144298.1 and WP_014150767.1 and WP_014152116.1 and WP_042507599.1

9. PREPHACPH
   H2O + Phthiocerol precursor bound ACP → Acyl carrier protein + H+ + Phthiocerol precursor  (cytosol)
   Genes: WP_014143417.1

10. PREPTTA
   Acyl carrier protein + Phthiocerol precursor bound coenzyme A ⇌ CoA + Phthiocerol precursor bound ACP  (cytosol)

11. FACOALPREPH
   ATP + CoA + Phthiocerol precursor → AMP + Diphosphate + Phthiocerol precursor bound coenzyme A  (cytosol)
   Genes: WP_014140837.1

12. PHTHDLS
   H+ + Phthiocerol precursor → CO2 + Phthiodolone  (cytosol)

13. PHTHS
   S-Adenosyl-L-methionine + NADPH + Phthiodolone → S-Adenosyl-L-homocysteine + NADP+ + Phthiocerol A  (cytosol)

Subsystem: Membrane Metabolism